Organism: Enhydra lutris kenyoni. Proteins placed by automatic annotation (unreviewed entries).

Member: aminocarboxymuconate-semialdehyde decarboxylase (EC 4.1.1.45). Genes: LOC111145481 (A0A2Y9J546)
  (2Z,4Z)-2-amino-3-carboxymuconate 6-semialdehyde + H(+) = 2-aminomuconate 6-semialdehyde + CO2 [RHEA:16557]

Pathway: quinolate metabolism (secondary metabolite metabolism) in Enhydra lutris kenyoni.
